Organism: Spirodela polyrhiza
Source: MapMan bin assignment (PLAZA 5.0)

Genes assigned to this bin (1):
- Spipo3G0026300

MapMan bin: Cell cycle organisation > DNA replication > initiation > replicated DNA checkpoint protein (TopBP1)
Identifier: 13.2.2.4
Parent bin: Cell cycle organisation > DNA replication > initiation
